# Cell wall organisation > lignin > monolignol glycosylation and deglycosylation > coniferin beta-glucosidase

Organism: Olea europaea
Source: MapMan bin assignment (PLAZA 5.0)

Genes assigned to this bin (4):
Oeu040131.1, Oeu030451.1, Oeu037353.1, Oeu015732.1

Identifier: 21.6.3.2
Parent bin: Cell wall organisation > lignin > monolignol glycosylation and deglycosylation
